Organism: Ursus americanus. Proteins placed by automatic annotation (unreviewed entries).

Sub-pathway: N-formimidoyl-L-glutamate from L-histidine
Step 1 of 3: histidine ammonia-lyase (EC 4.3.1.3). Genes: HAL (A0A452QVK7)
  L-histidine = trans-urocanate + NH4(+) [RHEA:21232]
Step 2 of 3: urocanate hydratase (EC 4.2.1.49). Genes: UROC1 (A0A452QMP1)
  4-imidazolone-5-propanoate = trans-urocanate + H2O [RHEA:13101]
Step 3 of 3: imidazolonepropionase (EC 3.5.2.7). Genes: AMDHD1 (A0A452QVZ5)
  4-imidazolone-5-propanoate + H2O = N-formimidoyl-L-glutamate [RHEA:23660]

Not placed at a step:
Other members. Genes: UROC1 (A0A452QMY0), FTCD (A0A452S1Q4)

Pathway: L-histidine degradation into L-glutamate (amino-acid degradation) in Ursus americanus.
